Pyruvate metabolism - Pseudomonas soli
KEGG pathway pmos00620
Organism: Pseudomonas soli (Prokaryotes > Bacteria > other Gammaproteobacteria > Pseudomonas)
Derived from the reference map by orthology, which does not show that the pathway is active here.
Only part of this genome's gene assignments is listed here.
Class: Metabolism > Carbohydrate metabolism

Reactions:
* Pyruvate + Thiamin diphosphate => 2-(alpha-Hydroxyethyl)thiamine diphosphate. Pyruvate + Thiamin diphosphate <=> 2-(alpha-Hydroxyethyl)thiamine diphosphate + CO2 (R00014, EC 1.2.4.1). Catalysed by pyruvate dehydrogenase E1 component: aceE (O165_025625), O165_028460.
* 2-(alpha-Hydroxyethyl)thiamine diphosphate + Enzyme N6-(lipoyl)lysine <=> [Dihydrolipoyllysine-residue acetyltransferase] S-acetyldihydrolipoyllysine + Thiamin diphosphate (R03270, EC 1.2.4.1). Catalysed by pyruvate dehydrogenase E1 component: aceE, O165_028460.
* Enzyme N6-(dihydrolipoyl)lysine <=> Enzyme N6-(lipoyl)lysine. Enzyme N6-(dihydrolipoyl)lysine + NAD+ <=> Enzyme N6-(lipoyl)lysine + NADH + H+ (R07618, EC 1.8.1.4). Catalysed by dihydrolipoyl dehydrogenase: O165_014715, O165_015640, O165_022995.
* Phosphoenolpyruvate => Oxaloacetate. Orthophosphate + Oxaloacetate <=> H2O + Phosphoenolpyruvate + CO2 (R00345, EC 4.1.1.31). Catalysed by phosphoenolpyruvate carboxylase: O165_017190.
* Acetyl-CoA <=> Acetyl phosphate. Acetyl-CoA + Orthophosphate <=> CoA + Acetyl phosphate (R00230, EC 2.3.1.8). Catalysed by phosphate acetyltransferase: O165_018740.
* Acetate <=> Acetyl adenylate. ATP + Acetate <=> Diphosphate + Acetyl adenylate (R00316, EC 6.2.1.1). Catalysed by acetyl-CoA synthetase: O165_015775.
* Acetyl adenylate <=> Acetyl-CoA. Acetyl adenylate + CoA <=> AMP + Acetyl-CoA (R00236, EC 6.2.1.1). Catalysed by acetyl-CoA synthetase: O165_015775.
* Acetyl-CoA => Acetoacetyl-CoA. 2 Acetyl-CoA <=> CoA + Acetoacetyl-CoA (R00238, EC 2.3.1.9). Catalysed by acetyl-CoA C-acetyltransferase: O165_007660, O165_011895, O165_014295, O165_018745, O165_019205.
* Pyruvate => Oxaloacetate. ATP + Pyruvate + HCO3- <=> ADP + Orthophosphate + Oxaloacetate (R00344, EC 6.4.1.1). Catalysed by pyruvate carboxylase subunit B: O165_022885.
* Acetate <=> Acetyl-CoA. Succinyl-CoA + Acetate <=> Acetyl-CoA + Succinate (R10343, EC 2.8.3.18). Catalysed by succinyl-CoA:acetate CoA-transferase: O165_024760.
* Acetyl-CoA => Malonyl-CoA. ATP + Acetyl-CoA + HCO3- <=> ADP + Orthophosphate + Malonyl-CoA (R00742, EC 6.4.1.2). Catalysed by acetyl-CoA carboxylase, biotin carboxylase subunit: O165_019420; acetyl-CoA carboxylase carboxyl transferase subunit alpha: O165_017285; acetyl-CoA carboxylase carboxyl transferase subunit beta: O165_015085.
* Oxaloacetate <=> Phosphoenolpyruvate. ATP + Oxaloacetate <=> ADP + Phosphoenolpyruvate + CO2 (R00341, EC 4.1.1.49). Catalysed by phosphoenolpyruvate carboxykinase (ATP): O165_025160.
* (S)-Lactate => Pyruvate. (S)-Lactate + 2 Ferricytochrome c <=> Pyruvate + 2 Ferrocytochrome c + 2 H+ (R00196, EC 1.1.2.3). Catalysed by L-lactate dehydrogenase (cytochrome): lldD (O165_019825).
* Ethanol <=> Acetaldehyde. Ethanol + NADP+ <=> Acetaldehyde + NADPH + H+ (R00746, EC 1.1.1.2). Catalysed by alcohol dehydrogenase (NADP+): O165_012705.
* Acetaldehyde <=> Acetyl-CoA. Acetaldehyde + CoA + NAD+ <=> Acetyl-CoA + NADH + H+ (R00228, EC 1.2.1.10). Catalysed by acetaldehyde dehydrogenase: O165_005920.
* Acetaldehyde <=> Acetate. Acetaldehyde + NADP+ + H2O <=> Acetate + NADPH + H+ (R00711, EC 1.2.1.-). Catalysed by aldehyde dehydrogenase: O165_026750.
* Ethanol <=> Acetaldehyde. Ethanol + NAD+ <=> Acetaldehyde + NADH + H+ (R00754, EC 1.1.1.1). Catalysed by alcohol dehydrogenase: O165_008185.
